Riboflavin biosynthesis in Mesobacillus campisalis

Class: Cofactor biosynthesis. Proteins placed by automatic annotation (unreviewed entries).

Sub-pathway: 2-hydroxy-3-oxobutyl phosphate from D-ribulose 5-phosphate
Step 1 of 1: 3,4-dihydroxy-2-butanone-4-phosphate synthase (EC 4.1.99.12); GTP cyclohydrolase II (EC 3.5.4.25). Genes: ribBA (WQ57_11810, A0A0M2SZ24)
  D-ribulose 5-phosphate = (2S)-2-hydroxy-3-oxobutyl phosphate + formate + H(+) [RHEA:18457]
  GTP + 4 H2O = 2,5-diamino-6-hydroxy-4-(5-phosphoribosylamino)-pyrimidine + formate + 2 phosphate + 3 H(+) [RHEA:23704]

Sub-pathway: 5-amino-6-(D-ribitylamino)uracil from GTP
Step 1 of 4: GTP cyclohydrolase II (EC 3.5.4.25). Genes: WQ57_13565 (A0A0M2SXY0)
  GTP + 4 H2O = 2,5-diamino-6-hydroxy-4-(5-phosphoribosylamino)-pyrimidine + formate + 2 phosphate + 3 H(+) [RHEA:23704]
Step 2 of 4: diaminohydroxyphosphoribosylaminopyrimidine deaminase (EC 3.5.4.26); 5-amino-6-(5-phosphoribosylamino)uracil reductase (EC 1.1.1.193). Genes: WQ57_11800 (A0A0M2SUP2)
  2,5-diamino-6-hydroxy-4-(5-phosphoribosylamino)-pyrimidine + H2O + H(+) = 5-amino-6-(5-phospho-D-ribosylamino)uracil + NH4(+) [RHEA:21868]
  5-amino-6-(5-phospho-D-ribitylamino)uracil + NADP(+) = 5-amino-6-(5-phospho-D-ribosylamino)uracil + NADPH + H(+) [RHEA:17845]

Sub-pathway: riboflavin from 2-hydroxy-3-oxobutyl phosphate and 5-amino-6-(D-ribitylamino)uracil
Step 1 of 2: 6,7-dimethyl-8-ribityllumazine synthase (EC 2.5.1.78). Genes: ribH (WQ57_11815, A0A0M2SVY6)
  (2S)-2-hydroxy-3-oxobutyl phosphate + 5-amino-6-(D-ribitylamino)uracil = 6,7-dimethyl-8-(1-D-ribityl)lumazine + phosphate + 2 H2O + H(+) [RHEA:26152]
